Carbohydrate-Binding Module family CBM70

CAZy family.
Activities in Family: The hyaluronan-specific binding function of the N-terminal CBM70 module of Streptococcus pneumoniae hyaluronate lyase has been demonstrated.
3D Structure Status: β-sandwich
Note: Created after Suits et al. (2014) J Biol Chem 289:27264-27277 [PMID: 25100731]